Organism: Physcomitrium patens
Source: MapMan bin assignment (MapMan store resource 542)

Genes assigned to this bin (1):
- pp3c24_9600v3.1

MapMan bin: RNA processing > RNA modification > tRNA maturation > tRNA methylation > TRM8-TRM82 tRNA guanine-methyltransferase complex > component TRM8
Identifier: 16.2.4.12.3.1
Parent bin: RNA processing > RNA modification > tRNA maturation > tRNA methylation > TRM8-TRM82 tRNA guanine-methyltransferase complex
